MapMan bin: Cell wall organisation > cutin and suberin > cuticular lipid formation > alkane-forming pathway > CER1-CER3 alkane-forming complex > electron supply module > electron shuttle hemoprotein (Cyt-b5)
Species: Dioscorea dumetorum
Database: MapMan bin assignment (PLAZA 5.0)
Identifier: 21.9.1.7.1.3.2
Parent bin: Cell wall organisation > cutin and suberin > cuticular lipid formation > alkane-forming pathway > CER1-CER3 alkane-forming complex > electron supply module

Genes assigned to this bin (12):
DDU640G0023, DDU886G0005, DDU274G0501, DDU638G0003, DDU556G0234, DDU739G0374, DDU556G0165, DDU710G0002, DDU704G0005, DDU413G0023, DDU637G0051, DDU411G0025
